Pathway: ADP-ribosylation pathway, mono and poly-ribosylation
Species: Rattus rattus
Database: Rat Genome Database Pathway Ontology annotations
Description: Mono- and poly-ADP-ribosylation of proteins is carried out by members of the PARP family. Proteins with particular domains or modules are involved in the recognition of modified proteins while others reverse the modification. Protein ADP-ribosylation plays important roles in DNA damage repair, cell-cycle, transcription and cell death pathways.
Identifier: PW:0002582
Parent terms: is a nicotinamide adenine nucleotide utilization pathway
Evidence codes: ISO sequence orthology

Genes annotated directly (23):
- Parp14 (poly(ADP-ribose) polymerase family member 14): ISO PMID:26091342
- Aplf (aprataxin and PNKP like factor): ISO PMID:26091342
- Parp8 (poly(ADP-ribose) polymerase family member 8): ISO PMID:26091342
- Zc3hav1 (zinc finger CCCH-type containing, antiviral 1): ISO PMID:26091342
- Tnks (tankyrase): ISO PMID:26091342
- Parg (poly(ADP-ribose) glycohydrolase): ISO PMID:26091342
- Parp4 (poly(ADP-ribose) polymerase family member 4): ISO PMID:26091342
- Parp3 (poly(ADP-ribose) polymerase family member 3): ISO PMID:26091342
- Chfr (checkpoint with forkhead and ring finger domains): ISO PMID:26091342
- Macrod2 (mono-ADP ribosylhydrolase 2): ISO PMID:26091342
- Macrod1 (mono-ADP ribosylhydrolase 1): ISO PMID:26091342
- Tiparp (TCDD inducible poly(ADP-ribose) polymerase): ISO PMID:26091342
- Oard1 (O-acyl-ADP-ribose deacylase 1): ISO PMID:26091342
- Tnks2 (tankyrase 2): ISO PMID:26091342
- Parp12 (poly(ADP-ribose) polymerase family member 12): ISO PMID:26091342
- Parp9 (poly(ADP-ribose) polymerase family member 9): ISO PMID:26091342
- Parp16 (poly(ADP-ribose) polymerase family member 16): ISO PMID:26091342
- Parp11 (poly(ADP-ribose) polymerase family member 11): ISO PMID:26091342
- Parp2 (poly(ADP-ribose) polymerase 2): ISO PMID:26091342
- Parp1 (poly(ADP-ribose) polymerase 1): ISO PMID:26091342
- Parp6 (poly(ADP-ribose) polymerase family member 6): ISO PMID:26091342
- Rnf146 (ring finger protein 146): ISO PMID:26091342
- Parp10 (poly(ADP-ribose) polymerase family member 10): ISO PMID:26091342
